# Tyro3
Organism: Rattus norvegicus (translated from human by orthology)
Identifier: A0A8I6ABP1

Regulation collected from pathway and interaction resources:
A6KT01 activates Tyro3 [CellChatDB, CellTalkDB, EMBRACE, Fantom5, Guide2Pharma, HPMR, HPRD, ICELLNET, KEGG, Ramilowski2015, Wang, connectomeDB2020, iTALK, scConnect; PMID 30501104, 7867073, 8641360, 25568918, 864]
Gas6 (Growth arrest-specific protein 6) activates Tyro3 [BioGRID, CellChatDB, CellPhoneDB, CellTalkDB, EMBRACE, Fantom5, Guide2Pharma, HINT, HPMR, HPRD, ICELLNET, InnateDB, KEGG, Ramilowski2015, SIGNOR, STRING, Wang, connectomeDB2020, iTALK, scConnect; PMID 7867073, 8621659, 8939948, 27801848, 25568918]
Fyn acts on Tyro3 [HPRD, PhosphoPoint, SPIKE; PMID 7537495, 16713569]
Grk6 activates Tyro3 [SignaLink3; PMID 23331499, 8939948]
A0A0G2K250 acts on Tyro3 [CellChatDB; PMID 30501104]
Cblb activates Tyro3 [SIGNOR; PMID 31531847]
Src (Proto-oncogene tyrosine-protein kinase Src) acts on Tyro3 [HPRD, PhosphoPoint; PMID 7537495]
Tulp1 acts on Tyro3 [CellChatDB, CellPhoneDB; PMID 20978472]
Vegfa acts on Tyro3 [CellTalkDB, Fantom5, STRING, iTALK; PMID 32196115]
Signalling regulators without a cited paper, each acts on Tyro3: Vegfb [EMBRACE, Fantom5, STRING, iTALK]
Binding partners, no direction known: Grb2 [HuRI, IntAct; PMID 32296183]; Ikbkg [InnateDB, Lit-BM-17; PMID 20098747]; Tyro3 [HINT, InnateDB; PMID 14623883, 7537495, 9210477]